# RNA processing > mRNA sequestration > mRNA-binding regulatory factor (RBP45/47)

Organism: Sequoiadendron giganteum
Source: MapMan bin assignment (PLAZA 5.0)

Genes assigned to this bin (4):
SEGI_19905, SEGI_02787, SEGI_14452, SEGI_29644

Identifier: 16.8.4
Parent bin: RNA processing > mRNA sequestration
